Flagellar assembly - Shewanella piezotolerans
KEGG pathway swp02040
Organism: Shewanella piezotolerans (Prokaryotes > Bacteria > other Gammaproteobacteria > Shewanella)
Derived from the reference map by orthology, which does not show that the pathway is active here.
Class: Cellular Processes > Cell motility

## Genes
- swp_1519: Flagellar hook-basal body complex protein FliE [K02408]
- swp_5091: Flagellar hook-basal body complex protein FliE [K02408]
- swp_1520: Flagellar FliF M-ring protein [K02409]
- swp_5092: Flagellar FliF M-ring protein [K02409]
- swp_1521: Flagellar motor switch protein FliG [K02410]
- swp_5093: Flagellar motor switch protein FliG [K02410]
- swp_1522: Flagellar assembly protein FliH [K02411]
- swp_5094: Flagellar assembly protein FliH [K02411]
- swp_1523: ATPase FliI/YscN [K02412; EC 7.4.2.8]
- swp_5095: ATPase FliI/YscN [K02412; EC 7.4.2.8]
- swp_1524: Flagellar protein FliJ [K02413]
- swp_1525: Flagellar hook-length control protein [K02414]
- swp_5122: Flagellar hook-length control protein [K02414]
- swp_1526: Flagellar basal body-associated protein FliL [K02415]
- swp_5041: Flagellar basal body-associated protein FliL [K02415]
- swp_5123: Flagellar basal body-associated protein FliL [K02415]
- swp_1527: Flagellar motor switch protein FliM [K02416]
- swp_1529: Surface presentation of antigens (SPOA) protein [K02417]
- swp_5087: Surface presentation of antigens (SPOA) protein [K02417]
- swp_1530: Flagellar biosynthesis protein, FliO [K02418]
- swp_1531: Flagellar biosynthetic protein FliP [K02419]
- swp_5086: Flagellar transport protein FliP [K02419]
- swp_1532: Flagellar biosynthesis protein FliQ [K02420]
- swp_5085: Flagellar biosynthesis protein FliQ [K02420]
- swp_1533: Flagellar biosynthetic protein FliR [K02421]
- swp_5084: Flagellar biosynthesis protein FliR [K02421]
- swp_1535: Flagellar biosynthesis protein FlhA [K02400]
- swp_5082: Type III secretion FHIPEP [K02400]
- swp_1534: Flagellar biosynthetic protein FlhB [K02401]
- swp_5083: Flagellar biosynthetic protein FlhB [K02401]
- swp_1495: Flagellar basal-body P-ring formation protein FlgA [K02386]
- swp_5104: Flageller protein FlgA [K02386]
- swp_1498: Flagellar basal-body rod protein FlgB [K02387]
- swp_5105: Flagellar basal-body rod protein FlgB [K02387]
- swp_1499: Flagellar basal-body rod protein FlgC [K02388]
- swp_5106: Flagellar basal-body rod protein FlgC [K02388]
- swp_1500: Flagellar hook capping protein [K02389]
- swp_5107: Flagellar hook capping protein [K02389]
- swp_1501: Flagellar basal body rod protein FlaE [K02390]
- swp_5108: Flagellar basal body rod protein FlaE [K02390]
- swp_1502: Flagellar basal body rod protein [K02391]
- swp_5109: Flagellar basal body rod protein [K02391]
- swp_1503: Flagellar basal-body rod protein FlgG [K02392]
- swp_5110: Flagellar basal body rod protein [K02392]
- swp_1504: Flagellar L-ring protein [K02393]
- swp_5111: Flagellar L-ring protein [K02393]
- swp_1505: Flagellar P-ring protein [K02394]
- swp_5112: Flagellar P-ring protein [K02394]
- swp_1506: Flagellar protein FlgJ [K02395]
- swp_5113: Flagellar protein, putative [K02395]
- swp_1507: Flagellar basal body rod protein [K02396]
- swp_5114: Flagellar hook-associated protein, putative [K02396]
- swp_1508: Flagellin [K02397]
- swp_5115: Flagellin [K02397]
- swp_1492: Conserved hypothetical protein [K09860]
- swp_0705: Sel1-like repeat protein [K21217]
- swp_1824: OmpA [K21218]
- swp_5089: OmpA [K21218]
- swp_1510: Flagellin [K02406]
- swp_1511: Flagellin [K02406]
- swp_5118: Flagellin [K02406]
- swp_1513: Flagellar hook-associated protein 2:Flagellin hook IN [K02407]
- swp_5119: Flagellar hook-associated protein 2 [K02407]
- swp_1515: Flagellar protein FliS [K02422]
- swp_5120: Flagellar protein FliS [K02422]
- swp_3616: MotA/TolQ/ExbB proton channel [K02556]
- swp_5125: MotA/TolQ/ExbB proton channel [K02556]
- swp_3615: MotB protein [K02557]
- swp_5126: MotB protein [K02557]
- swp_1494: Anti-sigma-28 factor, FlgM [K02398]
- swp_5103: Conserved hypothetical protein [K02398]
- swp_1493: FlgN [K02399]
- swp_5102: Conserved hypothetical protein [K02399]
- swp_1111: RNA polymerase sigma factor [K03086]
- swp_1516: Flagellar regulatory protein [K10941]
- swp_0677: RNA polymerase sigma-54 factor [K03092]
- swp_1518: Helix-turn-helix, Fis-type [K10943]
- swp_5090: Helix-turn-helix, Fis-type [K10943]
- swp_1538: Sigma-70 region 3:Sigma-70 region 2:Sigma-70 region 4 [K02405]
- swp_5124: Sigma-70 region 3:Sigma-70 region 2:Sigma-70 region 4 [K02405]

## Related pathways
- Bacterial chemotaxis; Bacterial secretion system
